Lipoprotein biosynthesis (diacylglyceryl transfer) in Pseudidiomarina tainanensis

Class: Protein modification. Proteins placed by automatic annotation (unreviewed entries).

Member: phosphatidylglycerol--prolipoprotein diacylglyceryl transferase (EC 2.5.1.145). Genes: lgt (SAMN04488070_1221, A0A1I6GU05), lgt (DET45_11815, A0A317Q2P6)
  L-cysteinyl-[prolipoprotein] + a 1,2-diacyl-sn-glycero-3-phospho-(1'-sn-glycerol) = an S-1,2-diacyl-sn-glyceryl-L-cysteinyl-[prolipoprotein] + sn-glycerol 1-phosphate + H(+) [RHEA:56712]
